Organism: Clostridium celatum DSM 1785. Proteins placed by automatic annotation (unreviewed entries).

Sub-pathway: XMP from IMP
Step 1 of 1: IMP dehydrogenase (EC 1.1.1.205). Genes: guaB (HMPREF0216_03256, L1Q325)
  IMP + NAD(+) + H2O = XMP + NADH + H(+) [RHEA:11708]

Pathway: XMP biosynthesis via de novo pathway (purine metabolism) in Clostridium celatum DSM 1785.
